Pectin degradation in Hyphomonas chukchiensis

Class: Glycan metabolism. Proteins placed by automatic annotation (unreviewed entries).

Sub-pathway: 2-dehydro-3-deoxy-D-gluconate from pectin
Step 4 of 5: 5-dehydro-4-deoxy-D-glucuronate isomerase (EC 5.3.1.17). Genes: kduI (HY30_04840, A0A062UAU9)
  5-dehydro-4-deoxy-D-glucuronate = 3-deoxy-D-glycero-2,5-hexodiulosonate [RHEA:23896]
